GMP biosynthesis in Methanothermobacter marburgensis str. Marburg

Class: Purine metabolism. Proteins placed by automatic annotation (unreviewed entries).

Sub-pathway: GMP from XMP (L-Gln route)
Step 1 of 1: GMP synthase (glutamine-hydrolyzing) (EC 6.3.5.2). Genes: guaAA (MTBMA_c10990, D9PWU5), guaAB (MTBMA_c11000, D9PWU6)
  XMP + L-glutamine + ATP + H2O = GMP + L-glutamate + AMP + diphosphate + 2 H(+) [RHEA:11680]
